Organism: Microbacter sp. GSS18, genome GCA_029319145.1 (Bacteroidota); 3 of 3 orthologous groups of one pathway present.

- LipA, Lipoate synthase (COG0320; EC 2.8.1.8): P0L94_03835 (WES65207.1, 341 aa)
- LipB, Lipoate-protein ligase B (COG0321; EC 2.3.1.181): P0L94_03840 (WES65208.1, 212 aa)
- LplA, Lipoate-protein ligase A (COG0095; EC 6.3.1.20): P0L94_11405 (WES63060.1, 349 aa), P0L94_13840 (WES63540.1, 233 aa)

Pathway or system: Lipoate biosynthesis.
